Photosystem I in Actinopolymorpha singaporensis DSM 22024

Genome GCF_900104745.1 (Actinomycetota); 1 of 17 orthologous groups present.

- Ycf3, Photosystem I assembly protein Ycf3, contains TPR repeats (COG5713): BLU27_RS08410 (WP_092652148.1, 812 aa)
Not found in this genome: PsaA (COG5701), PsaB (COG5702), PsaC (COG5703), PsaD (COG5704), PsaE (COG5705), PsaF (COG5706), PsaI (COG5707), PsaJ (COG5708), PsaK (COG5709), PsaL (COG5710), PsaM (COG5711), Ycf4 (COG5712), Ycf37 (COG5714), Ycf33 (COG5715), LHCA5 (COG5743), PsaX (COG5745)
